Pathway: Carbapenem biosynthesis - Alkalilimnicola ehrlichii
KEGG pathway aeh00332
Organism: Alkalilimnicola ehrlichii (Prokaryotes > Bacteria > other Gammaproteobacteria > Alkalilimnicola)
Projected from a reference pathway through KEGG orthologs, so not all of it need apply to this organism.
Class: Metabolism > Biosynthesis of other secondary metabolites

Reactions
L-Glutamate => L-Glutamyl 5-phosphate. ATP + L-Glutamate <=> ADP + L-Glutamyl 5-phosphate (R00239, EC 2.7.2.11). Catalysed by glutamate 5-kinase: Mlg_0848.
L-Glutamyl 5-phosphate => L-Glutamate 5-semialdehyde. L-Glutamate 5-semialdehyde + Orthophosphate + NADP+ <=> L-Glutamyl 5-phosphate + NADPH + H+ (R03313, EC 1.2.1.41). Catalysed by glutamate-5-semialdehyde dehydrogenase: Mlg_0403.
